Organism: Nakamurella multipartita DSM 44233. Proteins placed by automatic annotation (unreviewed entries).

Member: glucosamine-1-phosphate N-acetyltransferase (EC 2.3.1.157); UDP-N-acetylglucosamine diphosphorylase (EC 2.7.7.23). Genes: glmU (Namu_4526, C8X6Q7)
  alpha-D-glucosamine 1-phosphate + acetyl-CoA = N-acetyl-alpha-D-glucosamine 1-phosphate + CoA + H(+) [RHEA:13725]
  N-acetyl-alpha-D-glucosamine 1-phosphate + UTP + H(+) = UDP-N-acetyl-alpha-D-glucosamine + diphosphate [RHEA:13509]

Pathway: LPS lipid A biosynthesis (bacterial outer membrane biogenesis) in Nakamurella multipartita DSM 44233.
